L-lysine biosynthesis via DAP pathway in Prosthecodimorpha hirschii

Class: Amino-acid biosynthesis. Proteins placed by automatic annotation (unreviewed entries).

Sub-pathway: (S)-tetrahydrodipicolinate from L-aspartate
Step 1 of 4: aspartate kinase (EC 2.7.2.4). Genes: ABB55_12870 (A0A0P6VM12)
  L-aspartate + ATP = 4-phospho-L-aspartate + ADP [RHEA:23776]
Step 2 of 4: aspartate-semialdehyde dehydrogenase (EC 1.2.1.11). Genes: asd (ABB55_13330, A0A0P6VPB6)
  L-aspartate 4-semialdehyde + phosphate + NADP(+) = 4-phospho-L-aspartate + NADPH + H(+) [RHEA:24284]
Step 3 of 4: 4-hydroxy-tetrahydrodipicolinate synthase (EC 4.3.3.7). Genes: dapA (ABB55_24040, A0A0N8GFP7), dapA (ABB55_11140, A0A0P6W5X4)
  L-aspartate 4-semialdehyde + pyruvate = (2S,4S)-4-hydroxy-2,3,4,5-tetrahydrodipicolinate + H2O + H(+) [RHEA:34171]
Step 4 of 4: 4-hydroxy-tetrahydrodipicolinate reductase (EC 1.17.1.8). Genes: dapB (ABB55_10505, A0A0P6W2T1)
  (S)-2,3,4,5-tetrahydrodipicolinate + NAD(+) + H2O = (2S,4S)-4-hydroxy-2,3,4,5-tetrahydrodipicolinate + NADH + H(+) [RHEA:35323]
  (S)-2,3,4,5-tetrahydrodipicolinate + NADP(+) + H2O = (2S,4S)-4-hydroxy-2,3,4,5-tetrahydrodipicolinate + NADPH + H(+) [RHEA:35331]

Sub-pathway: LL-2,6-diaminopimelate from (S)-tetrahydrodipicolinate (succinylase route)
Step 1 of 3: 2,3,4,5-tetrahydropyridine-2,6-dicarboxylate N-succinyltransferase (EC 2.3.1.117). Genes: dapD (ABB55_19480, A0A0P6W4F4)
  (S)-2,3,4,5-tetrahydrodipicolinate + succinyl-CoA + H2O = (S)-2-succinylamino-6-oxoheptanedioate + CoA [RHEA:17325]
Step 3 of 3: succinyl-diaminopimelate desuccinylase (EC 3.5.1.18). Genes: dapE (ABB55_19465, A0A0P6WHD1)
  N-succinyl-(2S,6S)-2,6-diaminopimelate + H2O = (2S,6S)-2,6-diaminopimelate + succinate [RHEA:22608]

Sub-pathway: DL-2,6-diaminopimelate from LL-2,6-diaminopimelate
Step 1 of 1: diaminopimelate epimerase (EC 5.1.1.7). Genes: dapF (ABB55_17325, A0A0P6WHS9)
  (2S,6S)-2,6-diaminopimelate = meso-2,6-diaminopimelate [RHEA:15393]

Sub-pathway: L-lysine from DL-2,6-diaminopimelate
Step 1 of 1: diaminopimelate decarboxylase (EC 4.1.1.20). Genes: lysA (ABB55_07825, A0A0N8GEQ1)
  meso-2,6-diaminopimelate + H(+) = L-lysine + CO2 [RHEA:15101]
